L-threonine biosynthesis in Lederbergia galactosidilytica

Class: Amino-acid biosynthesis. Proteins placed by automatic annotation (unreviewed entries).

Sub-pathway: L-threonine from L-aspartate
Step 1 of 5: aspartate kinase (EC 2.7.2.4). Genes: ABB05_17140 (A0A177ZKD0), ABB05_07915 (A0A177ZYE0)
  L-aspartate + ATP = 4-phospho-L-aspartate + ADP [RHEA:23776]
Step 2 of 5: aspartate-semialdehyde dehydrogenase (EC 1.2.1.11). Genes: asd (ABB05_07920, A0A177ZYV2)
  L-aspartate 4-semialdehyde + phosphate + NADP(+) = 4-phospho-L-aspartate + NADPH + H(+) [RHEA:24284]
Step 3 of 5: homoserine dehydrogenase (EC 1.1.1.3). Genes: ABB05_18100 (A0A177ZJ14), ABB05_12540 (A0A177ZS87)
  L-homoserine + NADP(+) = L-aspartate 4-semialdehyde + NADPH + H(+) [RHEA:15761]
Step 4 of 5: homoserine kinase (EC 2.7.1.39). Genes: thrB (ABB05_12530, A0A177ZRI2)
  L-homoserine + ATP = O-phospho-L-homoserine + ADP + H(+) [RHEA:13985]
Step 5 of 5: threonine synthase (EC 4.2.3.1). Genes: ABB05_12535 (A0A177ZRR4)
  O-phospho-L-homoserine + H2O = L-threonine + phosphate [RHEA:10840]
